# Csa17g083260 targets

Organism: Camelina sativa
Source: PlantRegMap
Method: promoter motif matches that lie in conserved elements or pass the FunTFBS conservation filter

Targets with a functional binding site (FunTFBS) (27):
Csa19g028530, Csa12g051160, Csa13g036450, Csa04g011850, Csa09g079520, Csa11g003040, Csa11g089270, Csa11g095060, Csa11g074530, Csa17g042410, Csa04g019790, Csa03g032640, Csa17g026680, Csa20g017820, Csa18g040730, Csa10g028920, Csa14g049260, Csa17g009520, Csa03g062360, Csa17g094020, Csa20g073410, Csa20g001390, Csa17g028790, Csa10g022870, Csa09g050940,
Csa05g024430, Csa06g025250
